KEGG_1-PHOSPHATIDYLINOSITOL-3-PHOSPHATE_5-KINASE
Populus trichocarpa, PlantGSEA

1-phosphatidylinositol-3-phosphate 5-kinase

Genes (2):
- Potri.003G072300
- Potri.001G163200
